L-alanine degradation via dehydrogenase pathway in Streptosporangium roseum DSM 43021

Class: Amino-acid degradation. Proteins placed by automatic annotation (unreviewed entries).

Sub-pathway: NH(3) and pyruvate from L-alanine
Step 1 of 1: alanine dehydrogenase (EC 1.4.1.1). Genes: Sros_1520 (D2AQG9), Sros_2565 (D2B359)
  L-alanine + NAD(+) + H2O = pyruvate + NH4(+) + NADH + H(+) [RHEA:18405]
